Organism: Mus musculus (translated from human by orthology)
Modification: phosphorylation
Evidence: text mining, prediction, high-throughput screens or automatic expansion of pathway diagrams; not curated as such by hand; the effect may be indirect

Proteins and sites reported downstream:
- Pard6a: Ser345 [Sparser; PMID 25756394]
- Smad3: Thr388 [REACH; PMID 24485922]

Upstream protein: Tgfbr1
Protein name: TGF-beta receptor type-1